# Pantothenate and CoA biosynthesis - Vanessa cardui (painted lady)
KEGG pathway vcd00770
Organism: Vanessa cardui (painted lady) (Eukaryotes > Animals > Insects > Lepidoptera)
The steps and any description are KEGG's general ones. This genome's genes are matched to them by orthology.
Class: Metabolism > Metabolism of cofactors and vitamins

[Coenzyme A biosynthesis, pantothenate => CoA (module M00120, complete in this genome)]
1. Pantothenate => D-4'-Phosphopantothenate. ATP + Pantothenate <=> ADP + D-4'-Phosphopantothenate (R03018, EC 2.7.1.33). Catalysed by type II pantothenate kinase: fbl (124541763), 124540664.
2. D-4'-Phosphopantothenate => (R)-4'-Phosphopantothenoyl-L-cysteine. ATP + D-4'-Phosphopantothenate + L-Cysteine <=> AMP + Diphosphate + (R)-4'-Phosphopantothenoyl-L-cysteine (R04230, EC 6.3.2.51). Catalysed by phosphopantothenate---cysteine ligase (ATP): Ppcs (124535353).
3. (R)-4'-Phosphopantothenoyl-L-cysteine => Pantetheine 4'-phosphate. (R)-4'-Phosphopantothenoyl-L-cysteine <=> Pantetheine 4'-phosphate + CO2 (R03269, EC 4.1.1.36). Catalysed by phosphopantothenoylcysteine decarboxylase: Ppcdc (124534021).
4. Pantetheine 4'-phosphate <=> Dephospho-CoA. ATP + Pantetheine 4'-phosphate <=> Diphosphate + Dephospho-CoA (R03035, EC 2.7.7.3). Catalysed by phosphopantetheine adenylyltransferase / dephospho-CoA kinase: Ppat-Dpck (124534296).
5. Dephospho-CoA => CoA. ATP + Dephospho-CoA <=> ADP + CoA (R00130, EC 2.7.1.24). Catalysed by phosphopantetheine adenylyltransferase / dephospho-CoA kinase: Ppat-Dpck.

[Pyrimidine degradation, uracil => beta-alanine, thymine => 3-aminoisobutanoate (module M00046, complete in this genome)]
1. Uracil <=> 5,6-Dihydrouracil. 5,6-Dihydrouracil + NADP+ <=> Uracil + NADPH + H+ (R00978, EC 1.3.1.2). Catalysed by dihydropyrimidine dehydrogenase (NADP+): su(r) (124529581).
2. 5,6-Dihydrouracil => 3-Ureidopropionate. 5,6-Dihydrouracil + H2O <=> 3-Ureidopropionate (R02269, EC 3.5.2.2). Catalysed by dihydropyrimidinase: CRMP (124540475).
3. 3-Ureidopropionate => beta-Alanine. 3-Ureidopropionate + H2O <=> beta-Alanine + CO2 + Ammonia (R00905, EC 3.5.1.6). Catalysed by beta-ureidopropionase: LOC124534608 (124534608), LOC124534744 (124534744), LOC124534896 (124534896).
4. New starting compound: Thymine => (R)-5,6-Dihydrothymine. (R)-5,6-Dihydrothymine + NADP+ <=> Thymine + NADPH + H+ (R01415, EC 1.3.1.2). Catalysed by dihydropyrimidine dehydrogenase (NADP+): su(r).
5. (R)-5,6-Dihydrothymine => (R)-3-Ureidoisobutyrate. (R)-5,6-Dihydrothymine + H2O <=> (R)-3-Ureidoisobutyrate (R03055, EC 3.5.2.2). Catalysed by dihydropyrimidinase: CRMP.
6. (R)-3-Ureidoisobutyrate => (R)-3-Amino-2-methylpropanoate. (R)-3-Ureidoisobutyrate + H2O <=> (R)-3-Amino-2-methylpropanoate + CO2 + Ammonia (R04666, EC 3.5.1.6). Catalysed by beta-ureidopropionase: LOC124534608, LOC124534744, LOC124534896.

[Further reactions]
  L-Valine <=> 3-Methyl-2-oxobutanoic acid. L-Valine + 2-Oxoglutarate <=> 3-Methyl-2-oxobutanoic acid + L-Glutamate (R01214, EC 2.6.1.42). Catalysed by branched-chain amino acid aminotransferase: Bcat (124544069).
  L-Aspartate => beta-Alanine. L-Aspartate <=> beta-Alanine + CO2 (R00489, EC 4.1.1.11). Catalysed by sulfinoalanine decarboxylase / aspartate 1-decarboxylase: black (124536454).
  3-Aminopropanal => beta-Alanine. 3-Aminopropanal + NAD+ + H2O <=> beta-Alanine + NADH + H+ (R00904, EC 1.2.1.3). Catalysed by aldehyde dehydrogenase (NAD+): 124531928, 124531929, 124531930, 124531942, 124531943, 124531945, 124531971, 124531973, Aldh (124534588).
  Pantetheine => Pantetheine 4'-phosphate. ATP + Pantetheine <=> ADP + Pantetheine 4'-phosphate (R02971, EC 2.7.1.33). Catalysed by type II pantothenate kinase: fbl, 124540664.
  N-((R)-Pantothenoyl)-L-cysteine => (R)-4'-Phosphopantothenoyl-L-cysteine. ATP + N-((R)-Pantothenoyl)-L-cysteine <=> ADP + (R)-4'-Phosphopantothenoyl-L-cysteine (R04391, EC 2.7.1.33). Catalysed by type II pantothenate kinase: fbl, 124540664.

[Modules complete in this genome]
  Pyrimidine degradation, uracil => beta-alanine, thymine => 3-aminoisobutanoate (M00046)
  Coenzyme A biosynthesis, pantothenate => CoA (M00120)
